Transport, Inner Membrane in Treponema pallidum subsp pallidum str Sea 81 4
Subsystem of EMBL GEMs Treponema pallidum subsp pallidum str Sea 81 4, a genome-scale metabolic model of Treponema pallidum subsp pallidum str Sea 81 4. It holds 51 reactions and 9 genes.
The model file names no subsystems; reactions are grouped by the subsystem or pathway that their identifiers have in BiGG, VMH, KEGG or MetaCyc, so a group may be only a fragment of its pathway.

1. 1,2 diacylglycerol transport via flipping (periplasm to cytoplasm, n-C18:0)
   1,2-Diacyl-sn-glycerol (dioctadecanoyl, n-C18:0) [periplasm] → 1,2-Diacyl-sn-glycerol (dioctadecanoyl, n-C18:0) [cytosol]

2. 2-Acyl-sn-glycero-3-phosphoglycerol (n-C12:0) transporter via facilitated diffusion (periplasm)
   2-Acyl-sn-glycero-3-phosphoglycerol (n-C12:0) [periplasm] → 2-Acyl-sn-glycero-3-phosphoglycerol (n-C12:0) [cytosol]

3. 2-Acyl-sn-glycero-3-phosphoglycerol (n-C14:0) transporter via facilitated diffusion (periplasm)
   2-Acyl-sn-glycero-3-phosphoglycerol (n-C14:0) [periplasm] → 2-Acyl-sn-glycero-3-phosphoglycerol (n-C14:0) [cytosol]

4. 2-Acyl-sn-glycero-3-phosphoglycerol (n-C16:1) transporter via facilitated diffusion (periplasm)
   2-Acyl-sn-glycero-3-phosphoglycerol (n-C16:1) [periplasm] → 2-Acyl-sn-glycero-3-phosphoglycerol (n-C16:1) [cytosol]

5. 2-oxobutanoate transport out via proton symport (periplasm)
   2-Oxobutanoate [cytosol] + H+ [cytosol] → H+ [periplasm] + 2-Oxobutanoate [periplasm]

6. Na+/Acetate symport (periplasm)
   Acetate [periplasm] + Sodium [periplasm] ⇌ Acetate [cytosol] + Sodium [cytosol]

7. D-alanyl-D-alanine (DalaDala) transport via ABC system (periplasm)
   ATP [cytosol] + H2O [cytosol] + D-Alanyl-D-alanine [periplasm] → ADP [cytosol] + D-Alanyl-D-alanine [cytosol] + H+ [cytosol] + Phosphate [cytosol]

8. L-asparate transport via proton symport (3 H) (periplasm)
   L-Aspartate [periplasm] + 3 H+ [periplasm] → L-Aspartate [cytosol] + 3 H+ [cytosol]

9. Butyrate transport via proton symport, reversible (periplasm)
   Butyrate (n-C4:0) [periplasm] + H+ [periplasm] ⇌ Butyrate (n-C4:0) [cytosol] + H+ [cytosol]

10. CO2 transporter via diffusion (periplasm)
   CO2 [periplasm] ⇌ CO2 [cytosol]
   Genes: none (spontaneous)

11. D-alanine transport in via proton symport (periplasm)
   D-Alanine [periplasm] + H+ [periplasm] → D-Alanine [cytosol] + H+ [cytosol]

12. Ethanol reversible transport via proton symport (periplasm)
   Ethanol [periplasm] + H+ [periplasm] → Ethanol [cytosol] + H+ [cytosol]

13. Ethanol reversible transport via diffusion (periplasm)
   Ethanol [periplasm] ⇌ Ethanol [cytosol]
   Genes: none (spontaneous)

14. Formate transport via proton symport (uptake only, periplasm)
   Formate [periplasm] + H+ [periplasm] → Formate [cytosol] + H+ [cytosol]

15. Sn-glycerol-3-phosphocholine transport via ABC system (periplasm)
   ATP [cytosol] + H2O [cytosol] + Sn-Glycero-3-phosphocholine [periplasm] → ADP [cytosol] + Sn-Glycero-3-phosphocholine [cytosol] + H+ [cytosol] + Phosphate [cytosol]

16. Sn-glycerol-3-phosphoethanolamine transport via ABC system (periplasm)
   ATP [cytosol] + H2O [cytosol] + Sn-Glycero-3-phosphoethanolamine [periplasm] → ADP [cytosol] + Sn-Glycero-3-phosphoethanolamine [cytosol] + H+ [cytosol] + Phosphate [cytosol]

17. Sn-glycerol-3-phosphoglycerol transport via ABC system (periplasm)
   ATP [cytosol] + H2O [cytosol] + Glycerophosphoglycerol [periplasm] → ADP [cytosol] + Glycerophosphoglycerol [cytosol] + H+ [cytosol] + Phosphate [cytosol]

18. Sn-glycerol-3-phosphoethanolamine transport via ABC system (periplasm)
   ATP [cytosol] + H2O [cytosol] + Sn-Glycero-3-phospho-1-inositol [periplasm] → ADP [cytosol] + Sn-Glycero-3-phospho-1-inositol [cytosol] + H+ [cytosol] + Phosphate [cytosol]

19. Sn-glycerol-3-phosphoserine transport via ABC system (periplasm)
   ATP [cytosol] + H2O [cytosol] + Glycerophosphoserine [periplasm] → ADP [cytosol] + Glycerophosphoserine [cytosol] + H+ [cytosol] + Phosphate [cytosol]

20. D-galactose transport via ABC system (periplasm), EC 3.6.3.17
   ATP [cytosol] + H2O [cytosol] + D-Galactose [periplasm] → ADP [cytosol] + D-Galactose [cytosol] + H+ [cytosol] + Phosphate [cytosol]
   Genes: WP_010882129.1 and WP_010882130.1 and WP_010882131.1

21. D-glucose transport via ABC system (periplasm), EC 3.6.3.17
   ATP [cytosol] + H2O [cytosol] + D-Glucose [periplasm] → ADP [cytosol] + D-Glucose [cytosol] + H+ [cytosol] + Phosphate [cytosol]
   Genes: WP_010882129.1 and WP_010882130.1 and WP_010882131.1

22. D-glucuronate transport via proton symport, reversible (periplasm)
   D-Glucuronate [periplasm] + H+ [periplasm] ⇌ D-Glucuronate [cytosol] + H+ [cytosol]

23. Glycerol transport via channel (periplasm)
   Glycerol [cytosol] ⇌ Glycerol [periplasm]
   Genes: none (spontaneous)

24. Guanine transport via diffusion (periplasm)
   Guanine [periplasm] ⇌ Guanine [cytosol]

25. H2O transport via diffusion (periplasm)
   H2O [periplasm] ⇌ H2O [cytosol]
   Genes: none (spontaneous)

26. Hydrogen transport diffusion (periplasm)
   H2 [periplasm] ⇌ H2 [cytosol]
   Genes: none (spontaneous)

27. Hexanoate transport via proton symport, reversible (periplasm)
   H+ [periplasm] + Hexanoate (n-C6:0) [periplasm] ⇌ H+ [cytosol] + Hexanoate (n-C6:0) [cytosol]

28. L-histidine transport via ABC system (periplasm), EC 3.6.3.21
   ATP [cytosol] + H2O [cytosol] + L-Histidine [periplasm] → ADP [cytosol] + H+ [cytosol] + L-Histidine [cytosol] + Phosphate [cytosol]

29. Hypoxanthine transport (periplasm)
   Hypoxanthine [periplasm] ⇌ Hypoxanthine [cytosol]

30. L-isoleucine reversible transport via proton symport (periplasm)
   H+ [periplasm] + L-Isoleucine [periplasm] ⇌ H+ [cytosol] + L-Isoleucine [cytosol]

31. L-lysine transport in via proton symport (periplasm)
   H+ [periplasm] + L-Lysine [periplasm] → H+ [cytosol] + L-Lysine [cytosol]

32. Methanol reversible transport via diffusion (periplasm)
   Methanol [periplasm] ⇌ Methanol [cytosol]
   Genes: none (spontaneous)

33. L-methionine transport via ABC system (periplasm)
   ATP [cytosol] + H2O [cytosol] + L-Methionine [periplasm] → ADP [cytosol] + H+ [cytosol] + L-Methionine [cytosol] + Phosphate [cytosol]
   Genes: (WP_010881568.1 and WP_010881569.1) or (WP_010881568.1 and WP_010881569.1 and WP_010882265.1)

34. Nickel transport out via antiport (periplasm)
   Nickel [cytosol] + H+ [periplasm] + Potassium [periplasm] → H+ [cytosol] + Potassium [cytosol] + Nickel [periplasm]

35. Phosphatidate transport via ABC system (n-C18:1, periplasm)
   ATP [cytosol] + H2O [cytosol] + 1,2-dioctadec-11-enoyl-sn-glycerol 3-phosphate [cytosol] → ADP [cytosol] + H+ [cytosol] + Phosphate [cytosol] + 1,2-dioctadec-11-enoyl-sn-glycerol 3-phosphate [periplasm]

36. Phosphatidylglycerol transport via ABC system (n-C12:0, periplasm)
   ATP [cytosol] + H2O [cytosol] + Phosphatidylglycerol (didodecanoyl, n-C12:0) [cytosol] → ADP [cytosol] + H+ [cytosol] + Phosphate [cytosol] + Phosphatidylglycerol (didodecanoyl, n-C12:0) [periplasm]

37. Phosphatidylglycerol transport via ABC system (n-C14:0, periplasm)
   ATP [cytosol] + H2O [cytosol] + Phosphatidylglycerol (ditetradecanoyl, n-C14:0) [cytosol] → ADP [cytosol] + H+ [cytosol] + Phosphate [cytosol] + Phosphatidylglycerol (ditetradecanoyl, n-C14:0) [periplasm]

38. Phosphatidylglycerol transport via ABC system (n-C16:0, periplasm)
   ATP [cytosol] + H2O [cytosol] + Phosphatidylglycerol (dihexadecanoyl, n-C16:0) [cytosol] → ADP [cytosol] + H+ [cytosol] + Phosphate [cytosol] + Phosphatidylglycerol (dihexadecanoyl, n-C16:0) [periplasm]

39. Phosphatidylglycerol transport via ABC system (n-C16:1, periplasm)
   ATP [cytosol] + H2O [cytosol] + Phosphatidylglycerol (dihexadec-9-enoyl, n-C16:1) [cytosol] → ADP [cytosol] + H+ [cytosol] + Phosphate [cytosol] + Phosphatidylglycerol (dihexadec-9-enoyl, n-C16:1) [periplasm]

40. Phosphatidylglycerol transport via ABC system (n-C18:0, periplasm)
   ATP [cytosol] + H2O [cytosol] + Phosphatidylglycerol (dioctadecanoyl, n-C18:0) [cytosol] → ADP [cytosol] + H+ [cytosol] + Phosphate [cytosol] + Phosphatidylglycerol (dioctadecanoyl, n-C18:0) [periplasm]

41. L-phenylalanine reversible transport via proton symport (periplasm)
   H+ [periplasm] + L-Phenylalanine [periplasm] ⇌ H+ [cytosol] + L-Phenylalanine [cytosol]

42. Phosphate transport in via three Na+ symporter (periplasm)
   3 Sodium [periplasm] + Phosphate [periplasm] → 3 Sodium [cytosol] + Phosphate [cytosol]
   Genes: WP_010882216.1

43. H+/Propionate symporter (periplasm)
   H+ [periplasm] + Propionate (n-C3:0) [periplasm] → H+ [cytosol] + Propionate (n-C3:0) [cytosol]

44. Pyruvate reversible transport via proton symport (periplasm)
   H+ [periplasm] + Pyruvate [periplasm] ⇌ H+ [cytosol] + Pyruvate [cytosol]

45. D-ribose transport via ABC system (periplasm), EC 3.6.3.17
   ATP [cytosol] + H2O [cytosol] + D-Ribose [periplasm] → ADP [cytosol] + H+ [cytosol] + Phosphate [cytosol] + D-Ribose [cytosol]
   Genes: WP_015026154.1

46. Toluene transport via diffusion
   Toluene [periplasm] ⇌ Toluene [cytosol]

47. L-tyrosine reversible transport via proton symport (periplasm)
   H+ [periplasm] + L-Tyrosine [periplasm] ⇌ H+ [cytosol] + L-Tyrosine [cytosol]

48. L-valine reversible transport via proton symport (periplasm)
   H+ [periplasm] + L-Valine [periplasm] ⇌ H+ [cytosol] + L-Valine [cytosol]

49. Zinc transport out via antiport (periplasm)
   Zinc [cytosol] + H+ [periplasm] + Potassium [periplasm] → H+ [cytosol] + Potassium [cytosol] + Zinc [periplasm]

50. Chromate transport via ABC system (periplasm)
   ATP [cytosol] + H2O [cytosol] + Chromate [periplasm] → ADP [cytosol] + H+ [cytosol] + Phosphate [cytosol] + Chromate [cytosol]

51. Chromate transport out via proton antiport (cytoplasm to periplasm)
   H+ [periplasm] + Chromate [cytosol] → H+ [cytosol] + Chromate [periplasm]
   Genes: WP_025267561.1

Genes: WP_025267561.1, WP_010882129.1, WP_010882130.1, WP_010882131.1, WP_010881568.1, WP_010881569.1, WP_010882265.1, WP_010882216.1, WP_015026154.1